A KEGG organism pathway
Organism: Pseudoalteromonas aliena (Prokaryotes > Bacteria > other Gammaproteobacteria > Pseudoalteromonas)
Derived from the reference map by orthology, which does not show that the pathway is active here.
Only part of this genome's gene assignments is listed here.

Genes
  B0W48_06845: 50S ribosomal protein L17 [K02879]
  B0W48_19190: 50S ribosomal protein L25/general stress protein Ctc [K02897]
  B0W48_09230: 50S ribosomal protein L29 [K02904]
  B0W48_06490: 50S ribosomal protein L31 [K02909]
  B0W48_08295: 50S ribosomal protein L34 [K02914]
  B0W48_06870: 50S ribosomal protein L36 [K02919]
  B0W48_09650: 30S ribosomal protein S12 [K02950]
  rpsN (B0W48_06910): small subunit ribosomal protein S14 [K02954]
  B0W48_19500: 30S ribosomal protein S15 [K02956]
  B0W48_09220: 30S ribosomal protein S3 [K02982]
  B0W48_06855: 30S ribosomal protein S4 [K02986]

This pathway is Ribosome - Pseudoalteromonas aliena.
KEGG pathway paln03010
Class: Genetic Information Processing > Translation
